MapMan bin: Carbohydrate metabolism > gluconeogenesis > pyruvate orthophosphate dikinase activity > regulatory pyruvate orthophosphate dikinase kinase
Species: Lolium perenne
Database: MapMan bin assignment (PLAZA 5.0)
Identifier: 3.10.2.2
Parent bin: Carbohydrate metabolism > gluconeogenesis > pyruvate orthophosphate dikinase activity

Genes assigned to this bin (1):
- V3.Lp_chr2_0G7570
